A KEGG organism pathway
Organism: Phyllostomus hastatus (greater spear-nosed bat) (Eukaryotes > Animals > Mammals > Chiroptera)
The steps and any description are KEGG's general ones. This genome's genes are matched to them by orthology.

Genes:
- CDK7 (123824973): cyclin-dependent kinase 7 isoform X1 [K02202; EC 2.7.11.22, 2.7.11.23]
- POLE (123822562): DNA polymerase epsilon catalytic subunit A isoform X1 [K02324; EC 2.7.7.7]
- POLE2 (123825235): DNA polymerase epsilon subunit 2 isoform X1 [K02325; EC 2.7.7.7]
- POLE3 (123820258): DNA polymerase epsilon subunit 3 [K02326; EC 2.7.7.7]
- 123830258: DNA polymerase delta catalytic subunit isoform X1 [K02327; EC 2.7.7.7]
- POLD2 (123812148): DNA polymerase delta subunit 2 [K02328]
- POLR2A (123809261): DNA-directed RNA polymerase II subunit RPB1 [K03006; EC 2.7.7.6]
- POLR2L (123807337): DNA-directed RNA polymerases I, II, and III subunit RPABC5 [K03007]
- 123812514: DNA-directed RNA polymerases I, II, and III subunit RPABC5-like [K03007]
- POLR2J (123806491): DNA-directed RNA polymerase II subunit RPB11-a isoform X1 [K03008]
- 123826576: DNA-directed RNA polymerases I, II, and III subunit RPABC4-like [K03009]
- POLR2K (123833189): DNA-directed RNA polymerases I, II, and III subunit RPABC4 [K03009]
- POLR2B (123815897): DNA-directed RNA polymerase II subunit RPB2 [K03010; EC 2.7.7.6]
- POLR2C (123805896): DNA-directed RNA polymerase II subunit RPB3 [K03011]
- POLR2D (123810497): DNA-directed RNA polymerase II subunit RPB4 [K03012]
- POLR2E (123813991): DNA-directed RNA polymerases I, II, and III subunit RPABC1 [K03013]
- POLR2F (123816258): DNA-directed RNA polymerases I, II, and III subunit RPABC2 [K03014]
- POLR2G (123829471): DNA-directed RNA polymerase II subunit RPB7 [K03015]
- POLR2H (123827036): DNA-directed RNA polymerases I, II, and III subunit RPABC3 isoform X1 [K03016]
- 123823637: DNA-directed RNA polymerase II subunit RPB9 [K03017]
- 123823638: DNA-directed RNA polymerase II subunit RPB9 [K03017]
- GTF2H1 (123809994): general transcription factor IIH subunit 1 [K03141]
- 123824895: general transcription factor IIH subunit 2 [K03142]
- GTF2H3 (123823100): general transcription factor IIH subunit 3 isoform X1 [K03143]
- GTF2H4 (123810331): general transcription factor IIH subunit 4 [K03144]
- POLD3 (123805650): DNA polymerase delta subunit 3 [K03504]
- POLD4 (123829424): DNA polymerase delta subunit 4 [K03505]
- POLE4 (123811736): DNA polymerase epsilon subunit 4 [K03506; EC 2.7.7.7]
- RBX1 (123816194): E3 ubiquitin-protein ligase RBX1 [K03868; EC 2.3.2.32]
- PCNA (123815383): proliferating cell nuclear antigen [K04802]
- 123833042: LOW QUALITY PROTEIN: proliferating cell nuclear antigen-like [K04802]
- CCNH (123824871): cyclin-H isoform X1 [K06634]
- RPA1 (123817044): replication protein A 70 kDa DNA-binding subunit [K07466]
- DDB2 (123810170): DNA damage-binding protein 2 [K10140]
- ERCC8 (123824861): DNA excision repair protein ERCC-8 isoform X1 [K10570]
- CUL4A (123807591): cullin-4A [K10609]
- CUL4B (123827769): cullin-4B isoform X1 [K10609]
- DDB1 (123829290): DNA damage-binding protein 1 [K10610]
- RPA2 (123831884): replication protein A 32 kDa subunit [K10739]
- RPA3 (123811805): replication protein A 14 kDa subunit [K10740]
- LIG1 (123830255): DNA ligase 1 [K10747; EC 6.5.1.1, 6.5.1.6, 6.5.1.7]
- RFC1 (123815771): replication factor C subunit 1 isoform X1 [K10754]
- RFC2 (123806508): replication factor C subunit 2 isoform X1 [K10755]
- RFC4 (123826957): replication factor C subunit 4 [K10755]
- RFC3 (123818818): replication factor C subunit 3 [K10756]
- RFC5 (123823154): replication factor C subunit 5 [K10756]
- XPC (123814486): DNA repair protein complementing XP-C cells isoform X1 [K10838]
- RAD23B (123820007): UV excision repair protein RAD23 homolog B [K10839]
- RAD23A (123828410): UV excision repair protein RAD23 homolog A [K10839]
- CETN2 (123807054): centrin-2 [K10840]
- ERCC6 (123820883): DNA excision repair protein ERCC-6 isoform X1 [K10841]
- MNAT1 (123808246): CDK-activating kinase assembly factor MAT1 [K10842]
- ERCC3 (123810360): general transcription and DNA repair factor IIH helicase subunit XPB isoform X1 [K10843; EC 5.6.2.4]
- ERCC2 (123822942): general transcription and DNA repair factor IIH helicase subunit XPD [K10844; EC 5.6.2.3]
- GTF2H5 (123821724): general transcription factor IIH subunit 5 [K10845]
- 123807775: DNA excision repair protein ERCC-5 isoform X1 [K10846]
- XPA (123820250): DNA repair protein complementing XP-A cells [K10847]
- ERCC4 (123806438): DNA repair endonuclease XPF [K10848; EC 3.1.-.-]
- ERCC1 (123822978): DNA excision repair protein ERCC-1 [K10849]
- POLR2M (123807974): protein GRINL1A [K21987]
- UVSSA (123815741): UV-stimulated scaffold protein A isoform X1 [K23720]

This pathway is Nucleotide excision repair - Phyllostomus hastatus (greater spear-nosed bat).
KEGG pathway phas03420
Class: Genetic Information Processing > Replication and repair

Nucleotide excision repair (NER) is a mechanism to recognize and repair bulky DNA damage caused by compounds, environmental carcinogens, and exposure to UV-light. In humans hereditary defects in the NER pathway are linked to at least three diseases: xeroderma pigmentosum (XP), Cockayne syndrome (CS), and trichothiodystrophy (TTD). The repair of damaged DNA involves at least 30 polypeptides within two different sub-pathways of NER known as transcription-coupled repair (TCR-NER) and global genome repair (GGR-NER). TCR refers to the expedited repair of lesions located in the actively transcribed strand of genes by RNA polymerase II (RNAP II). In GGR-NER the first step of damage recognition involves XPC-hHR23B complex together with XPE complex (in prokaryotes, uvrAB complex). The following steps of GGR-NER and TCR-NER are similar.
